MapMan bin: Protein biosynthesis > ribosome biogenesis > large ribosomal subunit (LSU) > LSU proteome > component RPL6
Species: Oryza brachyantha
Database: MapMan bin assignment (PLAZA 5.0)
Identifier: 17.1.2.1.4
Parent bin: Protein biosynthesis > ribosome biogenesis > large ribosomal subunit (LSU) > LSU proteome

Genes assigned to this bin (2):
- LOC102712142 (60S ribosomal protein L6-3-like)
- OB04G23180
